Organism: Agrobacterium oryzihabitans. Proteins placed by automatic annotation (unreviewed entries).

Sub-pathway: 2-oxobutanoate from L-threonine
Step 1 of 1: threonine ammonia-lyase (EC 4.3.1.19). Genes: ilvA (G3A56_04850, A0A7L5BFC3)
  L-threonine = 2-oxobutanoate + NH4(+) [RHEA:22108]

Sub-pathway: L-isoleucine from 2-oxobutanoate
Step 1 of 4: acetolactate synthase (EC 2.2.1.6). Genes: ilvN (G3A56_15725, A0A7L5BK51), G3A56_15720 (A0A7L5BKF5)
  2 pyruvate + H(+) = (2S)-2-acetolactate + CO2 [RHEA:25249]
Step 2 of 4: ketol-acid reductoisomerase (NADP(+)) (EC 1.1.1.86); ketol-acid reductoisomerase [NAD(P)(+)] (EC 1.1.1.383). Genes: ilvC (G3A56_15815, A0A7L5BK75)
  (2R)-2,3-dihydroxy-3-methylbutanoate + NADP(+) = (2S)-2-acetolactate + NADPH + H(+) [RHEA:22068]
  (2R,3R)-2,3-dihydroxy-3-methylpentanoate + NADP(+) = (S)-2-ethyl-2-hydroxy-3-oxobutanoate + NADPH + H(+) [RHEA:13493]
Step 3 of 4: dihydroxy-acid dehydratase (EC 4.2.1.9). Genes: ilvD (G3A56_00545, A0A7L5BKI2)
  (2R,3R)-2,3-dihydroxy-3-methylpentanoate = (S)-3-methyl-2-oxopentanoate + H2O [RHEA:27694]
  (2R)-2,3-dihydroxy-3-methylbutanoate = 3-methyl-2-oxobutanoate + H2O [RHEA:24809]

Pathway: L-isoleucine biosynthesis (amino-acid biosynthesis) in Agrobacterium oryzihabitans.
